Organism: Spirodela polyrhiza
Source: MapMan bin assignment (MapMan store resource 545)

Genes assigned to this bin (1):
- spipo28g0004300

MapMan bin: Carbohydrate metabolism > nucleotide sugar biosynthesis > UDP-N-acetylglucosamine biosynthesis > de novo biosynthesis > glucosamine 6-phosphate N-acetyltransferase
Identifier: 3.13.9.1.2
Parent bin: Carbohydrate metabolism > nucleotide sugar biosynthesis > UDP-N-acetylglucosamine biosynthesis > de novo biosynthesis
